Glyoxylate cycle in Microbacterium ginsengiterrae

Class: Carbohydrate metabolism. Proteins placed by automatic annotation (unreviewed entries).

Sub-pathway: (S)-malate from isocitrate
Step 2 of 2: malate synthase (EC 2.3.3.9). Genes: HD600_000615 (A0A7W9CAL8), glcB (HD600_001061, A0A7W9CBH7)
  glyoxylate + acetyl-CoA + H2O = (S)-malate + CoA + H(+) [RHEA:18181]
